U2af1l4
Organism: Rattus norvegicus (translated from human by orthology)
Evidence: text mining, prediction, high-throughput screens or automatic expansion of pathway diagrams; not curated as such by hand
Identifier: Q7TP17
Protein name: Splicing factor U2AF 26 kDa subunit

Text-mined or predicted regulation:
1. Transcription factors without a cited paper, each regulates transcription of U2af1l4: A0A8I5ZMQ8, E2f4, Ets1, Tfap2c [PAZAR, DoRothEA confidence D]; Six5 [ENCODE-proximal]